Pathway: Bacterial secretion system - Thioalkalivibrio sp. K90mix
KEGG pathway tkm03070
Organism: Thioalkalivibrio sp. K90mix (Prokaryotes > Bacteria > other Gammaproteobacteria > Thioalkalivibrio)
Derived from the reference map by orthology, which does not show that the pathway is active here.
Class: Environmental Information Processing > Membrane transport

Genes:
- TK90_2457: type I secretion outer membrane protein, TolC family [K12340]
- TK90_1351: outer membrane efflux protein [K12340]
- TK90_2856: Type II secretion system F domain protein [K02455]
- TK90_2855: type II secretion system protein E [K02454; EC 7.4.2.8]
- TK90_2860: type II secretion system protein E [K02454; EC 7.4.2.8]
- TK90_1378: type II secretion system protein E [K02454; EC 7.4.2.8]
- TK90_1303: protein-export membrane protein SecD [K03072]
- TK90_1302: protein-export membrane protein SecF [K03074]
- TK90_2182: preprotein translocase, SecE subunit [K03073]
- TK90_0707: preprotein translocase, SecG subunit [K03075]
- TK90_2149: preprotein translocase, SecY subunit [K03076]
- TK90_1304: preprotein translocase, YajC subunit [K03210]
- TK90_2600: membrane protein insertase, YidC/Oxa1 family [K03217]
- TK90_2191: preprotein translocase, SecA subunit [K03070; EC 7.4.2.8]
- TK90_0170: signal recognition particle-docking protein FtsY [K03110]
- TK90_2025: protein-export protein SecB [K03071]
- TK90_0426: signal recognition particle protein [K03106; EC 3.6.5.4]
- TK90_0130: twin-arginine translocation protein, TatA/E family subunit [K03116]
- TK90_0131: twin-arginine translocation protein, TatB subunit [K03117]
- TK90_0132: Sec-independent protein translocase, TatC subunit [K03118]
